indole-3-acetate activation I

Organism: Solanum pennellii
Source: SpennelliiCyc enzyme list, placed on PMN pathways by enzyme name (computationally predicted pathway/genome database)

Identifier: PWY-1822
Synonyms: IAA biosynthesis from amide-conjugates; IAA biosynthesis from conjugates; IAA deconjugation; indole-3-acetic acid biosynthesis from conjugates; indole-3-acetic acid biosynthesis from amide-conjugates; IAA activation I
Pathway class: Metabolite Activation
Evidence in the reference record: experimental
References: PMID 7792599, 10072397

Summary (from the reference record of this pathway):
In addition to de novo synthesis, IAA could be released from its conjugates. In Arabidopsis, the naturally occurring IAA amide conjugates, IAA-leu and IAA-ala have been reported hydrolyzed to release free IAA.

Steps:
1. indole-3-acetyl-L-leucine + H2O => (indol-3-yl)acetate + L-leucine (EC 3.5.1; RXN-2982)
   enzyme: indole-3-acetyl-L-leucine hydrolase, encoded by Sopen01g001500, Sopen06g019490
2. indole-3-acetyl-L-alanine + H2O => (indol-3-yl)acetate + L-alanine (EC 3.5.1; RXN-2981)
   enzyme: indole-3-acetyl-L-alanine hydrolase, encoded by Sopen10g030280

Genes (3): Sopen01g001500, Sopen06g019490, Sopen10g030280
